CDP-diacylglycerol degradation in Mycobacterium decipiens

Class: Phospholipid metabolism. Proteins placed by automatic annotation (unreviewed entries).

Sub-pathway: phosphatidate from CDP-diacylglycerol
Step 1 of 1: CDP-diacylglycerol diphosphatase (EC 3.6.1.26). Genes: cdh (B8W66_21165, A0A1X2LPY6), B8W66_12980 (A0A1X2LU17)
  a CDP-1,2-diacyl-sn-glycerol + H2O = a 1,2-diacyl-sn-glycero-3-phosphate + CMP + 2 H(+) [RHEA:15221]
